Glutathione metabolism in Holdemanella porci
Subsystem of 2652276.4 (emmamglass/ProbioticsAndWomensHealth), a genome-scale metabolic model of Holdemanella porci. It holds 7 reactions and 4 genes.
The model file names no subsystems; reactions are grouped by the subsystem or pathway that their identifiers have in BiGG, VMH, KEGG or MetaCyc, so a group may be only a fragment of its pathway.
Gene identifiers with a prefix, such as erb:A4V01_00780, appear to be sequence matches in KEGG and can belong to other species.

1. (5-Glutamyl)-peptide:amino-acid 5-glutamyltransferase (rxn11997_c), EC 2.3.2.2
   R-S-Glutathione + H2O <=> R-S-Cysteinylglycine + L-Glutamate  (cytosol)
   Genes: erb:A4V01_00780

2. Glutathione Gamma-Glutamylaminopeptidase (rxn33431_c), EC 2.3.2.2, 3.4.19.13
   H2O + GSH <=> L-Glutamate + Cys-Gly  (cytosol)
   Genes: erb:A4V01_00780

3. L-cysteinylglycine dipeptidase (rxn32991_c), EC 3.4.11.1, 3.4.11.2, 3.4.11.23
   Cys-Gly + H2O <=> L-Cysteine + Glycine  (cytosol)
   Genes: fmo:C4N19_12910 or absi:A9CBEGH2_20740

4. Cytosol Aminopeptidase (rxn31689_c), EC 3.4.11.1, 3.4.11.2, 3.4.11.23
   R-S-Cysteinylglycine + H2O <=> Glycine + R-S-Alanine  (cytosol)
   Genes: fmo:C4N19_12910 or absi:A9CBEGH2_20740

5. Glutathione:L-Amino-Acid 5-Glutamyltransferase (rxn05952_c), EC 2.3.2.2
   GSH + L-Amino acid <=> (5-L-Glutamyl)-L-amino acid + Cys-Gly  (cytosol)
   Genes: erb:A4V01_00780

6. (5-L-Glutamyl)-L-amino-acid 5-glutamyltransferase (cyclizing) (rxn06472_c), EC 2.3.2.4
   (5-L-Glutamyl)-L-amino acid <=> 5-Oxoproline + L-Amino acid  (cytosol)
   Genes: cct:CC1_08810

7. (5-L-Glutamyl)-L-amino-acid 5-glutamyltransferase (cyclizing) (rxn01981_c), EC 2.3.2.4
   gamma-Glutamylcysteine => 5-Oxoproline + L-Cysteine  (cytosol)
   Genes: cct:CC1_08810